Glycolysis / Gluconeogenesis - Chryseobacterium indoltheticum
KEGG pathway cil00010
Organism: Chryseobacterium indoltheticum (Prokaryotes > Bacteria > Bacteroidota > Chryseobacterium)
Projected from a reference pathway through KEGG orthologs, so not all of it need apply to this organism.
Class: Metabolism > Carbohydrate metabolism

[Glycolysis (Embden-Meyerhof pathway), glucose => pyruvate (module M00001, complete in this genome)]
1. alpha-D-Glucose => alpha-D-Glucose 6-phosphate. ATP + alpha-D-Glucose <=> ADP + alpha-D-Glucose 6-phosphate (R01786, EC 2.7.1.2). Catalysed by glucokinase: EG358_07535; glucokinase: EG358_00970.
2. alpha-D-Glucose 6-phosphate <=> D-Fructose 6-phosphate (R13199, EC 5.3.1.9). Catalysed by glucose-6-phosphate isomerase: EG358_00565.
3. D-Fructose 6-phosphate => D-Fructose 1,6-bisphosphate. ATP + D-Fructose 6-phosphate <=> ADP + D-Fructose 1,6-bisphosphate (R00756, EC 2.7.1.11). Catalysed by 6-phosphofructokinase 1: pfkA (EG358_05180).
4. D-Fructose 1,6-bisphosphate <=> Glycerone phosphate + D-Glyceraldehyde 3-phosphate (R01068, EC 4.1.2.13). Catalysed by fructose-bisphosphate aldolase, class II: EG358_01785.
5. Glycerone phosphate <=> D-Glyceraldehyde 3-phosphate. D-Glyceraldehyde 3-phosphate <=> Glycerone phosphate (R01015, EC 5.3.1.1). Catalysed by triosephosphate isomerase (TIM): EG358_09450.
6. D-Glyceraldehyde 3-phosphate <=> 3-Phospho-D-glyceroyl phosphate. D-Glyceraldehyde 3-phosphate + Orthophosphate + NAD+ <=> 3-Phospho-D-glyceroyl phosphate + NADH + H+ (R01061, EC 1.2.1.12). Catalysed by glyceraldehyde 3-phosphate dehydrogenase (phosphorylating): gap (EG358_05175).
7. 3-Phospho-D-glyceroyl phosphate <=> 3-Phospho-D-glycerate. ATP + 3-Phospho-D-glycerate <=> ADP + 3-Phospho-D-glyceroyl phosphate (R01512, EC 2.7.2.3). Catalysed by phosphoglycerate kinase: pgk (EG358_01465).
8. 3-Phospho-D-glycerate <=> 2-Phospho-D-glycerate. 2-Phospho-D-glycerate <=> 3-Phospho-D-glycerate (R01518, EC 5.4.2.12). Catalysed by 2,3-bisphosphoglycerate-independent phosphoglycerate mutase: EG358_11560.
9. 2-Phospho-D-glycerate <=> Phosphoenolpyruvate. 2-Phospho-D-glycerate <=> Phosphoenolpyruvate + H2O (R00658, EC 4.2.1.11). Catalysed by enolase 1/2/3: EG358_03620.
10. Phosphoenolpyruvate => Pyruvate. ATP + Pyruvate <=> ADP + Phosphoenolpyruvate (R00200, EC 2.7.1.40). Catalysed by pyruvate kinase: pyk (EG358_18725).

[Gluconeogenesis, oxaloacetate => fructose-6P (module M00003, complete in this genome)]
1. Oxaloacetate => Phosphoenolpyruvate. ATP + Oxaloacetate <=> ADP + Phosphoenolpyruvate + CO2 (R00341, EC 4.1.1.49). Catalysed by phosphoenolpyruvate carboxykinase (ATP): pckA (EG358_03215).
2. Phosphoenolpyruvate <=> 2-Phospho-D-glycerate. Reaction R00658 (EG358_03620), as in step 9 of module M00001.
3. 2-Phospho-D-glycerate <=> 3-Phospho-D-glycerate. Reaction R01518 (EG358_11560), as in step 8 of module M00001.
4. 3-Phospho-D-glycerate <=> 3-Phospho-D-glyceroyl phosphate. Reaction R01512 (pgk), as in step 7 of module M00001.
5. 3-Phospho-D-glyceroyl phosphate <=> D-Glyceraldehyde 3-phosphate. Reaction R01061 (gap), as in step 6 of module M00001.
6. D-Glyceraldehyde 3-phosphate <=> Glycerone phosphate. Reaction R01015 (EG358_09450), as in step 5 of module M00001.
7. Glycerone phosphate + D-Glyceraldehyde 3-phosphate <=> D-Fructose 1,6-bisphosphate. Reaction R01068 (EG358_01785), as in step 4 of module M00001.
8. D-Fructose 1,6-bisphosphate => D-Fructose 6-phosphate. D-Fructose 1,6-bisphosphate + H2O <=> D-Fructose 6-phosphate + Orthophosphate (R00762, EC 3.1.3.11). Catalysed by fructose-1,6-bisphosphatase I: EG358_06165.

[Pyruvate oxidation, pyruvate => acetyl-CoA (module M00307, complete in this genome)]
1. Pyruvate + Thiamin diphosphate => 2-(alpha-Hydroxyethyl)thiamine diphosphate. Pyruvate + Thiamin diphosphate <=> 2-(alpha-Hydroxyethyl)thiamine diphosphate + CO2 (R00014, EC 1.2.4.1). Catalysed by pyruvate dehydrogenase E1 component subunit alpha: pdhA (EG358_12315); pyruvate dehydrogenase E1 component subunit beta: EG358_17430.
2. 2-(alpha-Hydroxyethyl)thiamine diphosphate + Enzyme N6-(lipoyl)lysine <=> [Dihydrolipoyllysine-residue acetyltransferase] S-acetyldihydrolipoyllysine + Thiamin diphosphate (R03270, EC 1.2.4.1). Catalysed by pyruvate dehydrogenase E1 component subunit alpha: pdhA; pyruvate dehydrogenase E1 component subunit beta: EG358_17430.
3. [Dihydrolipoyllysine-residue acetyltransferase] S-acetyldihydrolipoyllysine <=> Acetyl-CoA + Enzyme N6-(dihydrolipoyl)lysine. Acetyl-CoA + Enzyme N6-(dihydrolipoyl)lysine <=> CoA + [Dihydrolipoyllysine-residue acetyltransferase] S-acetyldihydrolipoyllysine (R02569, EC 2.3.1.12). Catalysed by pyruvate dehydrogenase E2 component (dihydrolipoyllysine-residue acetyltransferase): EG358_12320.
* Alternative to steps 1-3: Pyruvate => Acetyl-CoA. Pyruvate + CoA + NAD+ <=> Acetyl-CoA + CO2 + NADH + H+ (R00209, EC 1.2.1.104). Catalysed by pyruvate dehydrogenase E1 component subunit alpha: pdhA; pyruvate dehydrogenase E1 component subunit beta: EG358_17430; dihydrolipoyl dehydrogenase: lpdA (EG358_13570), lpdA (EG358_15205); pyruvate dehydrogenase E2 component (dihydrolipoyllysine-residue acetyltransferase): EG358_12320.
4. Enzyme N6-(dihydrolipoyl)lysine <=> Enzyme N6-(lipoyl)lysine. Enzyme N6-(dihydrolipoyl)lysine + NAD+ <=> Enzyme N6-(lipoyl)lysine + NADH + H+ (R07618, EC 1.8.1.4). Catalysed by dihydrolipoyl dehydrogenase: lpdA.

[Further reactions]
* beta-D-Glucose => beta-D-Glucose 6-phosphate. ATP + beta-D-Glucose <=> ADP + beta-D-Glucose 6-phosphate (R01600, EC 2.7.1.2). Catalysed by glucokinase: EG358_07535; glucokinase: EG358_00970.
* alpha-D-Glucose 6-phosphate <=> beta-D-Glucose 6-phosphate (R02739, EC 5.3.1.9). Catalysed by glucose-6-phosphate isomerase: EG358_00565.
* alpha-D-Glucose 6-phosphate <=> beta-D-Fructose 6-phosphate (R02740, EC 5.3.1.9). Catalysed by glucose-6-phosphate isomerase: EG358_00565.
* D-Glyceraldehyde 3-phosphate => 3-Phospho-D-glycerate. D-Glyceraldehyde 3-phosphate + NADP+ + H2O <=> 3-Phospho-D-glycerate + NADPH + H+ (R01058, EC 1.2.1.9). Catalysed by glyceraldehyde-3-phosphate dehydrogenase (NADP+): EG358_09735.
* Pyruvate <=> Phosphoenolpyruvate. ATP + Pyruvate + H2O <=> AMP + Phosphoenolpyruvate + Orthophosphate (R00199, EC 2.7.9.2). Catalysed by pyruvate, water dikinase: EG358_14085.
* Acetaldehyde <=> Acetate. Acetaldehyde + NAD+ + H2O <=> Acetate + NADH + H+ (R00710, EC 1.2.1.3). Catalysed by aldehyde dehydrogenase (NAD+): EG358_13250.
* Acetaldehyde <=> Acetate. Acetaldehyde + NADP+ + H2O <=> Acetate + NADPH + H+ (R00711, EC 1.2.1.-). Catalysed by aldehyde dehydrogenase: EG358_06065.
* Ethanol <=> Acetaldehyde. Ethanol + NADP+ <=> Acetaldehyde + NADPH + H+ (R00746, EC 1.1.1.2). Catalysed by alcohol dehydrogenase (NADP+): EG358_18510.
* D-Glucose 1-phosphate <=> alpha-D-Glucose 6-phosphate (R00959, EC 5.4.2.2). Catalysed by phosphoglucomutase: EG358_12655.

[Modules complete in this genome]
* Glycolysis, core module involving three-carbon compounds (M00002)
* Gluconeogenesis, oxaloacetate => fructose-6P (M00003)
* Glycolysis (Embden-Meyerhof pathway), glucose => pyruvate (M00001)
* Pyruvate oxidation, pyruvate => acetyl-CoA (M00307)
